# Ether lipid metabolism - Amycolatopsis sp. YIM 10
KEGG pathway amyy00565
Organism: Amycolatopsis sp. YIM 10 (Prokaryotes > Bacteria > Actinomycetota > Amycolatopsis)
Projected from a reference pathway through KEGG orthologs, so not all of it need apply to this organism.
Class: Metabolism > Lipid metabolism

Reactions:
O-1-Alk-1-enyl-2-acyl-sn-glycero-3-phosphoethanolamine => 1-Alkenyl-2-acylglycerol. O-1-Alk-1-enyl-2-acyl-sn-glycero-3-phosphoethanolamine + H2O <=> 1-Alkenyl-2-acylglycerol + Ethanolamine phosphate (R07381, EC 3.1.4.3). Catalysed by phospholipase C: plcN (YIM_17615), plcB (YIM_28450).
Acylglycerone phosphate => O-Alkylglycerone phosphate. Acylglycerone phosphate + Long-chain alcohol <=> O-Alkylglycerone phosphate + Long-chain acid anion (R04311, EC 2.5.1.26). Catalysed by alkyldihydroxyacetonephosphate synthase: YIM_03970.
